Hydrogen sulfide biosynthesis in Streptomyces sioyaensis

Class: Sulfur metabolism. Proteins placed by automatic annotation (unreviewed entries).

Sub-pathway: sulfite from sulfate
Step 2 of 3: adenylyl-sulfate kinase (EC 2.7.1.25). Genes: cysC (EST54_31110, A0A4V1NNR0)
  adenosine 5'-phosphosulfate + ATP = 3'-phosphoadenylyl sulfate + ADP + H(+) [RHEA:24152]
